N(7)-methylguanine-tRNA biosynthesis in Salipiger mucosus DSM 16094

Class: tRNA modification. Proteins placed by automatic annotation (unreviewed entries).

Member: tRNA (guanine(46)-N(7))-methyltransferase (EC 2.1.1.33). Genes: trmB (Salmuc_05626, S9S0D0)
  guanosine(46) in tRNA + S-adenosyl-L-methionine = N(7)-methylguanosine(46) in tRNA + S-adenosyl-L-homocysteine [RHEA:42708]
